Solute transport > carrier-mediated transport > APC superfamily
Ananas comosus, MapMan bin assignment (PLAZA 5.0)

Identifier: 24.2.3
Parent bin: Solute transport > carrier-mediated transport
Child terms with annotated genes: Solute transport > carrier-mediated transport > APC superfamily > SulP family (11); Solute transport > carrier-mediated transport > APC superfamily > metal cation transporter (NRAMP) (5); Solute transport > carrier-mediated transport > APC superfamily > potassium cation transporter (HAK/KUP/KT) (19); Solute transport > carrier-mediated transport > APC superfamily > NCS-1 family (3); Solute transport > carrier-mediated transport > APC superfamily > NCS-2 family (13); Solute transport > carrier-mediated transport > APC superfamily > AAAP family (39); Solute transport > carrier-mediated transport > APC superfamily > APC family (16); Solute transport > carrier-mediated transport > APC superfamily > borate transporter (BOR) (3); Solute transport > carrier-mediated transport > APC superfamily > proton:urea symporter (DUR) (1); Solute transport > carrier-mediated transport > APC superfamily > aromatic amino acid transporter (HAAAP) (3); Solute transport > carrier-mediated transport > APC superfamily > cation:chloride co-transporter (CCC) (1)

Solute transport > carrier-mediated transport > APC superfamily > SulP family (11):
- Aco000444
- Aco004104
- Aco004252
- Aco010983
- Aco023705
- LOC109715993 (molybdate transporter 2)
- LOC109717221 (probable sulfate transporter 3.5)
- LOC109718860 (sulfate transporter 1.2-like)
- LOC109719819 (sulfate transporter 4.1, chloroplastic-like)
- LOC109721273 (low affinity sulfate transporter 3-like)
- LOC109729022 (molybdate transporter 1-like)

Solute transport > carrier-mediated transport > APC superfamily > metal cation transporter (NRAMP) (5):
LOC109718314, LOC109713099, Aco008414, LOC109715369, Aco024200

Solute transport > carrier-mediated transport > APC superfamily > potassium cation transporter (HAK/KUP/KT) (19):
LOC109708730, Aco002435, Aco011134, LOC109711145, Aco002630, Aco008379, Aco024651, LOC109725114, Aco016187, LOC109722746, Aco006603, Aco027635, Aco015281, Aco002275, Aco006570, LOC109708818, LOC109706850, Aco018511, Aco008356

Solute transport > carrier-mediated transport > APC superfamily > NCS-1 family (3):
LOC109708174, LOC109716780, LOC109721057

Solute transport > carrier-mediated transport > APC superfamily > NCS-2 family (13):
- LOC109703529 (nucleobase-ascorbate transporter 2-like)
- LOC109728657 (nucleobase-ascorbate transporter LPE1-like)
- LOC109723711 (adenine/guanine permease AZG1)
- Aco028377
- Aco000969
- Aco024025
- LOC109722877 (adenine/guanine permease AZG2)
- LOC109712967 (nucleobase-ascorbate transporter 3)
- Aco028378
- LOC109708359 (adenine/guanine permease AZG1-like)
- Aco002910
- Aco017944
- LOC109720599 (nucleobase-ascorbate transporter 6-like)

Solute transport > carrier-mediated transport > APC superfamily > AAAP family (39):
- Aco000206
- Aco001103
- Aco003005
- Aco003343
- Aco006627
- Aco008109
- Aco008175
- Aco010408
- Aco011285
- Aco011322
- Aco011939
- Aco012111
- Aco015309
- Aco022810
- Aco025743
- Aco030677
- LOC109707373 (lysine histidine transporter-like 8)
- LOC109708268 (amino acid permease 4-like)
- LOC109710082 (proline transporter 1-like)
- LOC109710111 (lysine histidine transporter 1-like)
- LOC109710868 (amino acid permease 4-like)
- LOC109711316 (vacuolar amino acid transporter 1-like)
- LOC109711648 (sodium-coupled neutral amino acid transporter 2-like)
- LOC109712955 (amino acid permease 6)
- LOC109717222 (probable GABA transporter 2)
- LOC109717674 (vacuolar amino acid transporter 1-like)
- LOC109718206 (probable proline transporter 2)
- LOC109719233 (vacuolar amino acid transporter 1-like)
- LOC109719406 (auxin transporter-like protein 1)
- LOC109720417 (probable sodium-coupled neutral amino acid transporter 6)
- LOC109721400 (lysine histidine transporter-like 8)
- LOC109723015 (auxin transporter-like protein 3)
- LOC109723086 (vacuolar amino acid transporter 1)
- LOC109723549 (amino acid permease 3)
- LOC109723674 (probable proline transporter 2)
- LOC109725330 (amino acid transporter ANTL1-like)
- LOC109726089 (amino acid transporter ANT1)
- LOC109728049 (probable sodium-coupled neutral amino acid transporter 6)
- LOC109728722 (sodium-coupled neutral amino acid transporter 2-like)

Solute transport > carrier-mediated transport > APC superfamily > APC family (16):
LOC109723293, LOC109715868, LOC109721415, Aco027864, LOC109707865, LOC109715947, LOC109715703, LOC109710652, LOC109707419, Aco005442, Aco031884, Aco007912, Aco012699, LOC109716795, LOC109708173, LOC109725905

Solute transport > carrier-mediated transport > APC superfamily > borate transporter (BOR) (3):
Aco000686, Aco001322, LOC109716353

Solute transport > carrier-mediated transport > APC superfamily > proton:urea symporter (DUR) (1):
LOC109714010

Solute transport > carrier-mediated transport > APC superfamily > aromatic amino acid transporter (HAAAP) (3):
Aco001955, Aco012601, Aco017755

Solute transport > carrier-mediated transport > APC superfamily > cation:chloride co-transporter (CCC) (1):
LOC109709327
